EMBL GEMs Tumebacillus flagellatus GST4: Transport, extracellular
Organism: Tumebacillus flagellatus GST4
34 reactions and 18 genes.
The model file names no subsystems; reactions are grouped by the subsystem or pathway that their identifiers have in BiGG, VMH, KEGG or MetaCyc, so a group may be only a fragment of its pathway.

1. 4 aminobutyrate reversible transport in via proton symport (ABUTt2r)
   4-Aminobutanoate [extracellular space] + H+ [extracellular space] <=> 4-Aminobutanoate [cytosol] + H+ [cytosol]
   Genes: WP_038090734.1

2. Acetoacetate transport via proton symport (ACACt2)
   Acetoacetate [extracellular space] + H+ [extracellular space] <=> Acetoacetate [cytosol] + H+ [cytosol]
   Genes: WP_081857346.1

3. Acetaldehyde reversible transport (ACALDt)
   Acetaldehyde [extracellular space] <=> Acetaldehyde [cytosol]
   Genes: none (spontaneous)

4. L alanine reversible transport via proton symport (ALAt2r)
   L-Alanine [extracellular space] + H+ [extracellular space] <=> L-Alanine [cytosol] + H+ [cytosol]
   Genes: WP_038090734.1

5. D arabinose reversible transport (ARAB_Dt)
   D Arabinose [extracellular space] <=> D Arabinose [cytosol]

6. L arganine reversible transport via proton symport (ARGt2r)
   L-Arginine [extracellular space] + H+ [extracellular space] => L-Arginine [cytosol] + H+ [cytosol]
   Genes: WP_038083543.1 or WP_038091245.1 or WP_052036325.1

7. ARGtiDF (ARGt5r)
   L-Arginine [extracellular space] <=> L-Arginine [cytosol]
   Genes: WP_038091245.1

8. Butyrate transport via proton symport, reversible (BUTt2r)
   Butyrate (n-C4:0) [extracellular space] + H+ [extracellular space] <=> Butyrate (n-C4:0) [cytosol] + H+ [cytosol]
   Genes: WP_081857346.1

9. Benzoate transport (diffusion) (BZt)
   Benzoate [extracellular space] <=> Benzoate [cytosol]
   Genes: none (spontaneous)

10. Lysine/Cadaverine antiporter (CADVt)
   1,5-Diaminopentane [cytosol] + H+ [extracellular space] + L-Lysine [extracellular space] => H+ [cytosol] + L-Lysine [cytosol] + 1,5-Diaminopentane [extracellular space]

11. LYStiDF (LYSt5r)
   L-Lysine [extracellular space] <=> L-Lysine [cytosol]
   Genes: WP_038091245.1

12. Citrate reversible transport via symport (CITt2r)
   Citrate [extracellular space] + H+ [extracellular space] => Citrate [cytosol] + H+ [cytosol]
   Genes: WP_038087978.1

13. CO2 transporter via diffusion (CO2t)
   CO2 [extracellular space] <=> CO2 [cytosol]
   Genes: none (spontaneous)

14. Deoxycytidine transport in via proton symport (DCYTt2)
   Deoxycytidine [extracellular space] + H+ [extracellular space] => Deoxycytidine [cytosol] + H+ [cytosol]
   Genes: WP_038094662.1

15. D lactate transport via proton symport (D_LACt2)
   H+ [extracellular space] + D-Lactate [extracellular space] <=> H+ [cytosol] + D-Lactate [cytosol]

16. Deoxyribose transport via ABC system (DRIBabc)
   ATP [cytosol] + H2O [cytosol] + Deoxyribose [extracellular space] => ADP [cytosol] + H+ [cytosol] + Phosphate [cytosol] + Deoxyribose [cytosol]

17. Ethanolamine transport via diffusion  extracellular (ETHAt)
   Ethanolamine [extracellular space] <=> Ethanolamine [cytosol]

18. Glycine reversible transport via proton symport (GLYt2r)
   Glycine [extracellular space] + H+ [extracellular space] <=> Glycine [cytosol] + H+ [cytosol]
   Genes: WP_038090734.1

19. Guanine reversible transport via proton symport (GUAt2r)
   Guanine [extracellular space] + H+ [extracellular space] => Guanine [cytosol] + H+ [cytosol]
   Genes: WP_038092942.1

20. H2O transport via diffusion (H2Ot)
   H2O [extracellular space] <=> H2O [cytosol]
   Genes: none (spontaneous)

21. H2St
   Hydrogen sulfide [extracellular space] <=> Hydrogen sulfide [cytosol]
   Genes: none (spontaneous)

22. Hypoxanthine reversible transport via proton symport (HXANt2r)
   H+ [extracellular space] + Hypoxanthine [extracellular space] => H+ [cytosol] + Hypoxanthine [cytosol]
   Genes: WP_038092942.1

23. Potassium reversible transport  via proton symport (Kt2r)
   H+ [extracellular space] + Potassium [extracellular space] => H+ [cytosol] + Potassium [cytosol]
   Genes: WP_038094142.1 or (WP_038084860.1 and WP_038094142.1)

24. L lactate reversible transport via proton symport (L_LACt2r)
   H+ [extracellular space] + L-Lactate [extracellular space] <=> H+ [cytosol] + L-Lactate [cytosol]

25. Sodium proton antiporter  HNA is 11 (NAt3_1)
   Sodium [cytosol] + H+ [extracellular space] => H+ [cytosol] + Sodium [extracellular space]
   Genes: WP_038083213.1 or WP_038085203.1 or WP_081857395.1

26. Ammonia reversible transport (NH4t)
   Ammonium [extracellular space] <=> Ammonium [cytosol]
   Genes: WP_038084743.1 (can also be spontaneous)

27. O2 transport  diffusion (O2t)
   O2 [extracellular space] <=> O2 [cytosol]
   Genes: none (spontaneous)

28. Ornithine transport via diffusion (ORNt)
   Ornithine [extracellular space] <=> Ornithine [cytosol]
   Genes: WP_038091245.1

29. Phosphate reversible transport via symport (PIt2r)
   H+ [extracellular space] + Phosphate [extracellular space] <=> H+ [cytosol] + Phosphate [cytosol]
   Genes: WP_038094264.1

30. Pantothenate reversible transport via proton symport (PNTOt2)
   H+ [extracellular space] + (R)-Pantothenate [extracellular space] <=> H+ [cytosol] + (R)-Pantothenate [cytosol]
   Genes: WP_081856873.1

31. L proline reversible transport via proton symport (PROt2r)
   H+ [extracellular space] + L-Proline [extracellular space] <=> H+ [cytosol] + L-Proline [cytosol]
   Genes: WP_038084122.1 or WP_038090734.1

32. Spermidine transport out via proton antiport (SPMDt3)
   Spermidine [cytosol] + H+ [extracellular space] => H+ [cytosol] + Spermidine [extracellular space]
   Genes: WP_038093654.1

33. Urea transport via facilitate diffusion (UREAt)
   Urea [extracellular space] <=> Urea [cytosol]

34. Uridine transport in via proton symport (URIt2)
   H+ [extracellular space] + Uridine [extracellular space] => H+ [cytosol] + Uridine [cytosol]
   Genes: WP_038094662.1